NAD(+) biosynthesis in Campylobacter upsaliensis

Class: Cofactor biosynthesis. Proteins placed by automatic annotation (unreviewed entries).

Sub-pathway: NAD(+) from deamido-NAD(+) (ammonia route)
Step 1 of 1: NAD(+) synthase (EC 6.3.1.5). Genes: nadE (CT510_00725, A0A5M0KAH0)
  deamido-NAD(+) + NH4(+) + ATP = AMP + diphosphate + NAD(+) + H(+) [RHEA:21188]

Sub-pathway: nicotinate D-ribonucleotide from nicotinate
Step 1 of 1: nicotinate phosphoribosyltransferase (EC 6.3.4.21). Genes: CT510_01985 (A0A7U8B2H0)
  5-phospho-alpha-D-ribose 1-diphosphate + nicotinate + ATP + H2O = nicotinate beta-D-ribonucleotide + ADP + phosphate + diphosphate [RHEA:36163]
